L-histidine degradation into L-glutamate in Legionella waltersii

Class: Amino-acid degradation. Proteins placed by automatic annotation (unreviewed entries).

Sub-pathway: N-formimidoyl-L-glutamate from L-histidine
Step 1 of 3: histidine ammonia-lyase (EC 4.3.1.3). Genes: hutH (Lwal_0797, A0A0W1AM29)
  L-histidine = trans-urocanate + NH4(+) [RHEA:21232]
Step 2 of 3: urocanate hydratase (EC 4.2.1.49). Genes: hutU (Lwal_0798, A0A0W1ALX2)
  4-imidazolone-5-propanoate = trans-urocanate + H2O [RHEA:13101]
Step 3 of 3: imidazolonepropionase (EC 3.5.2.7). Genes: hutI (Lwal_2824, A0A0W1A0A7)
  4-imidazolone-5-propanoate + H2O = N-formimidoyl-L-glutamate [RHEA:23660]

Sub-pathway: L-glutamate from N-formimidoyl-L-glutamate (hydrolase route)
Step 1 of 1: formimidoylglutamase (EC 3.5.3.8). Genes: hutG (Lwal_2822, A0A0W1A0B2)
  N-formimidoyl-L-glutamate + H2O = formamide + L-glutamate [RHEA:22492]
